Organism: Salipiger aestuarii. Proteins placed by automatic annotation (unreviewed entries).

Sub-pathway: sulfite from sulfate
Step 1 of 3: sulfate adenylyltransferase (EC 2.7.7.4); adenylyl-sulfate kinase (EC 2.7.1.25). Genes: cysC (ATI53_103814, A0A327Y4B6)
  sulfate + ATP + H(+) = adenosine 5'-phosphosulfate + diphosphate [RHEA:18133]
  adenosine 5'-phosphosulfate + ATP = 3'-phosphoadenylyl sulfate + ADP + H(+) [RHEA:24152]

Pathway: hydrogen sulfide biosynthesis (sulfur metabolism) in Salipiger aestuarii.
